AMP biosynthesis via de novo pathway in Leishmania martiniquensis

Class: Purine metabolism. Proteins placed by automatic annotation (unreviewed entries).

Sub-pathway: AMP from IMP
Step 1 of 2: adenylosuccinate synthase (EC 6.3.4.4). Genes: LSCM1_05932 (A0A836GL95)
  IMP + L-aspartate + GTP = N(6)-(1,2-dicarboxyethyl)-AMP + GDP + phosphate + 2 H(+) [RHEA:15753]
Step 2 of 2: adenylosuccinate lyase (EC 4.3.2.2). Genes: LSCM1_07435 (A0A836I340)
  N(6)-(1,2-dicarboxyethyl)-AMP = fumarate + AMP [RHEA:16853]
  (2S)-2-[5-amino-1-(5-phospho-beta-D-ribosyl)imidazole-4-carboxamido]succinate = 5-amino-1-(5-phospho-beta-D-ribosyl)imidazole-4-carboxamide + fumarate [RHEA:23920]
